Lipids in Kiloniella laminariae DSM 19542
Subsystem of EMBL GEMs Kiloniella laminariae DSM 19542, a genome-scale metabolic model of Kiloniella laminariae DSM 19542. It holds 6 reactions and 3 genes.
The model file names no subsystems; reactions are grouped by the subsystem or pathway that their identifiers have in BiGG, VMH, KEGG or MetaCyc, so a group may be only a fragment of its pathway.

1. Acetyl CoA C acyltransferase  decanoyl CoA, EC 2.3.1.16
   Acetyl-CoA + Decanoyl CoA <=> 3-Oxododecanoyl-CoA + CoA  (cytosol)
   Genes: WP_020592483.1

2. Acetyl CoA C acyltransferase  dodecanoyl CoA
   Acetyl-CoA + Dodecanoyl CoA n C120CoA <=> 3-Oxotetradecanoyl-CoA + CoA  (cytosol)
   Genes: WP_020592483.1

3. Acyl CoA dehydrogenase  2 methylbutnoyl CoA, EC 1.3.99.2
   O2 + 2 2-Methylbutanoyl-CoA => 2 H2O + 2 Trans-2-Methylbut-2-enoyl-CoA  (cytosol)
   Genes: WP_020593915.1

4. Acyl CoA dehydrogenase  decanoyl CoA, EC 1.1.1, 1.3.99.3
   NAD+ + Decanoyl CoA <=> Trans-Dec-2-enoyl-CoA + H+ + NADH  (cytosol)
   Genes: WP_020593915.1

5. Acyl CoA dehydrogenase  dodecanoyl CoA
   NAD+ + Dodecanoyl CoA n C120CoA <=> H+ + NADH + Trans Dodec 2 enoyl CoA  (cytosol)
   Genes: WP_020593915.1

6. 3 hydroxyacyl CoA dehydrogenase
   NAD+ + 3-Hydroxy-2-methylpropanoate => H+ + NADH + S Methylmalonate semialdehyde  (cytosol)
   Genes: WP_020592484.1